MapMan bin: Cell cycle organisation > organellar DNA replication > genome stability maintenance > recombinase (RecA)
Species: Quercus lobata
Database: MapMan bin assignment (PLAZA 5.0)
Identifier: 13.5.8.1
Parent bin: Cell cycle organisation > organellar DNA replication > genome stability maintenance

Genes assigned to this bin (5):
- QL03p000878
- QL07p004092
- QL93p0140_0005
- RECA1 (recA DNA recombination family protein)
- RECA2 (recA DNA recombination family protein)
